Riboflavin biosynthesis in Exilibacterium tricleocarpae

Class: Cofactor biosynthesis. Proteins placed by automatic annotation (unreviewed entries).

Sub-pathway: 2-hydroxy-3-oxobutyl phosphate from D-ribulose 5-phosphate
Step 1 of 1: 3,4-dihydroxy-2-butanone-4-phosphate synthase (EC 4.1.99.12). Genes: ribB (FKG94_26170, A0A545SPP6)
  D-ribulose 5-phosphate = (2S)-2-hydroxy-3-oxobutyl phosphate + formate + H(+) [RHEA:18457]

Sub-pathway: 5-amino-6-(D-ribitylamino)uracil from GTP
Step 1 of 4: GTP cyclohydrolase II (EC 3.5.4.25). Genes: ribA (FKG94_26140, A0A545SPP0), ribA (FKG94_25150, A0A545SRW7)
  GTP + 4 H2O = 2,5-diamino-6-hydroxy-4-(5-phosphoribosylamino)-pyrimidine + formate + 2 phosphate + 3 H(+) [RHEA:23704]
Step 2 of 4: diaminohydroxyphosphoribosylaminopyrimidine deaminase (EC 3.5.4.26); 5-amino-6-(5-phosphoribosylamino)uracil reductase (EC 1.1.1.193). Genes: ribD (FKG94_26180, A0A545SPP8)
  2,5-diamino-6-hydroxy-4-(5-phosphoribosylamino)-pyrimidine + H2O + H(+) = 5-amino-6-(5-phospho-D-ribosylamino)uracil + NH4(+) [RHEA:21868]
  5-amino-6-(5-phospho-D-ribitylamino)uracil + NADP(+) = 5-amino-6-(5-phospho-D-ribosylamino)uracil + NADPH + H(+) [RHEA:17845]

Sub-pathway: riboflavin from 2-hydroxy-3-oxobutyl phosphate and 5-amino-6-(D-ribitylamino)uracil
Step 1 of 2: 6,7-dimethyl-8-ribityllumazine synthase (EC 2.5.1.78). Genes: ribE (FKG94_26165, A0A545SPT5)
  (2S)-2-hydroxy-3-oxobutyl phosphate + 5-amino-6-(D-ribitylamino)uracil = 6,7-dimethyl-8-(1-D-ribityl)lumazine + phosphate + 2 H2O + H(+) [RHEA:26152]
